Organism: Rhodotorula taiwanensis. Proteins placed by automatic annotation (unreviewed entries).

Sub-pathway: L-alanine and anthranilate from L-kynurenine
Step 1 of 1: kynureninase (EC 3.7.1.3). Genes: BNA5 (BMF94_3591, A0A2S5B911)
  L-kynurenine + H2O = anthranilate + L-alanine + H(+) [RHEA:16813]
  3-hydroxy-L-kynurenine + H2O = 3-hydroxyanthranilate + L-alanine + H(+) [RHEA:25143]

Pathway: L-kynurenine degradation (amino-acid degradation) in Rhodotorula taiwanensis.
